IMP biosynthesis via salvage pathway in Fukomys damarensis

Class: Purine metabolism. Proteins placed by automatic annotation (unreviewed entries).

Sub-pathway: IMP from AMP
Step 1 of 1: AMP deaminase (EC 3.5.4.6). Genes: H920_19926 (A0A091CNP0), H920_15775 (A0A091CX69)
  AMP + H2O + H(+) = IMP + NH4(+) [RHEA:14777]

Sub-pathway: IMP from hypoxanthine
Step 1 of 1: hypoxanthine phosphoribosyltransferase (EC 2.4.2.8). Genes: H920_19491 (A0A091CMH2)
  IMP + diphosphate = hypoxanthine + 5-phospho-alpha-D-ribose 1-diphosphate [RHEA:17973]
  GMP + diphosphate = guanine + 5-phospho-alpha-D-ribose 1-diphosphate [RHEA:25424]

Not placed at a step:
Member. Genes: H920_08265 (A0A091E5H2)
  GTP + H2O = GDP + phosphate + H(+) [RHEA:19669]
